Histidine metabolism in Acidaminococcus timonensis Marseille P2764
Subsystem of EMBL GEMs Acidaminococcus timonensis Marseille P2764, a genome-scale metabolic model of Acidaminococcus timonensis Marseille P2764. It holds 14 reactions and 15 genes.
The model file names no subsystems; reactions are grouped by the subsystem or pathway that their identifiers have in BiGG, VMH, KEGG or MetaCyc, so a group may be only a fragment of its pathway.

1. Allantoate amidinohydrolase  reversible (ALLTAHr), EC 3.5.3.4
   Allantoate + H2O ⇌ (-)-Ureidoglycolate + Urea  (cytosol)
   Genes: WP_083378146.1

2. Phosphoribosylpyrophosphate synthetase (PRPPS), EC 2.7.6.1
   ATP + Alpha-D-Ribose 5-phosphate ⇌ AMP + H+ + 5-Phospho-alpha-D-ribose 1-diphosphate  (cytosol)
   Genes: BQ5462_RS09475 [WP_022486598_1]

3. ATP phosphoribosyltransferase (ATPPRT), EC 2.4.2.17
   ATP + 5-Phospho-alpha-D-ribose 1-diphosphate → Diphosphate + 1-(5-Phosphoribosyl)-ATP  (cytosol)
   Genes: hisG [WP_071142562_1]

4. Phosphoribosyl-ATP pyrophosphatase (PRATPP), EC 3.6.1.31
   H2O + 1-(5-Phosphoribosyl)-ATP → H+ + Diphosphate + 1-(5-Phosphoribosyl)-AMP  (cytosol)
   Genes: hisIE [WP_071142568_1]

5. Phosphoribosyl-AMP cyclohydrolase (PRAMPC), EC 3.5.4.19
   H2O + 1-(5-Phosphoribosyl)-AMP → 1-(5-Phosphoribosyl)-5-[(5-phosphoribosylamino)methylideneamino]imidazole-4-carboxamide  (cytosol)
   Genes: hisIE [WP_071142568_1]

6. 1-(5-phosphoribosyl)-5-[(5-phosphoribosylamino)methylideneamino)imidazole-4-carboxamide isomerase (PRMICI), EC 5.3.1.16
   1-(5-Phosphoribosyl)-5-[(5-phosphoribosylamino)methylideneamino]imidazole-4-carboxamide ⇌ 5-[(5-phospho-1-deoxyribulos-1-ylamino)methylideneamino]-1-(5-phosphoribosyl)imidazole-4-carboxamide  (cytosol)
   Genes: hisA [WP_071142566_1]

7. Imidazole-glycerol-3-phosphate synthase (IG3PS), EC 4.1.3.-
   L-Glutamine + 5-[(5-phospho-1-deoxyribulos-1-ylamino)methylideneamino]-1-(5-phosphoribosyl)imidazole-4-carboxamide → 5-Amino-1-(5-Phospho-D-ribosyl)imidazole-4-carboxamide + D-erythro-1-(Imidazol-4-yl)glycerol 3-phosphate + L-Glutamate + H+  (cytosol)
   Genes: hisH [WP_071142565_1] or (hisH [WP_071142565_1] and hisF [WP_071142567_1])

8. Imidazoleglycerol-phosphate dehydratase (IGPDH), EC 4.2.1.19
   D-erythro-1-(Imidazol-4-yl)glycerol 3-phosphate → H2O + 3-(Imidazol-4-yl)-2-oxopropyl phosphate  (cytosol)
   Genes: hisB [WP_071142564_1]

9. Histidinol-phosphate transaminase (HSTPT), EC 2.6.1.9
   L-Glutamate + 3-(Imidazol-4-yl)-2-oxopropyl phosphate → 2-Oxoglutarate + L-Histidinol phosphate  (cytosol)
   Genes: BQ5462_RS06515 [WP_071142563_1]

10. Histidinol-phosphatase (HISTP), EC 3.1.3.15
   H2O + L-Histidinol phosphate → L-Histidinol + Phosphate  (cytosol)
   Genes: BQ5462_RS01080 [WP_071141603_1]

11. Histidinol dehydrogenase (HISTD), EC 1.1.1.23
   H2O + L-Histidinol + 2 Nicotinamide adenine dinucleotide → 3 H+ + L-Histidine + 2 Nicotinamide adenine dinucleotide - reduced  (cytosol)
   Genes: hisD [WP_071142907_1]

12. Histidase r (HISDr), EC 4.3.1.3
   L-Histidine → Ammonium + Urocanate  (cytosol)
   Genes: hutH [WP_071141909_1] or BQ5462_RS11415 [WP_071141911_1]

13. Urocanase (URCN), EC 4.2.1.49
   H2O + Urocanate → 4-Imidazolone-5-propanoate  (cytosol)
   Genes: BQ5462_RS02700 [WP_071141908_1]

14. Imidazolonepropionase (IZPN), EC 3.5.2.7
   H2O + 4-Imidazolone-5-propanoate → H+ + N-Formimidoyl-L-glutamate  (cytosol)
   Genes: hutI [WP_071141907_1]

Genes: WP_083378146.1, hisG, hutH, BQ5462_RS11415, hisD, BQ5462_RS01080, BQ5462_RS06515, hisH, hisF, hisB, hutI, hisIE, hisA, BQ5462_RS09475, BQ5462_RS02700